Acarbose and validamycin biosynthesis - Aristaeella lactis
KEGG pathway alac00525
Organism: Aristaeella lactis (Prokaryotes > Bacteria > Clostridia > Aristaeella)
Derived from the reference map by orthology, which does not show that the pathway is active here.
Only part of this genome's gene assignments is listed here.
Class: Metabolism > Biosynthesis of other secondary metabolites

[Reactions]
D-Glucose 1-phosphate => dTDP-glucose. dTTP + D-Glucose 1-phosphate <=> Diphosphate + dTDP-glucose (R02328, EC 2.7.7.24). Catalysed by glucose-1-phosphate thymidylyltransferase: rfbA (JYE50_12460).
dTDP-glucose => dTDP-4-oxo-6-deoxy-D-glucose. dTDP-glucose <=> dTDP-4-oxo-6-deoxy-D-glucose + H2O (R06513, EC 4.2.1.46). Catalysed by dTDP-glucose 4,6-dehydratase: rfbB (JYE50_12470).
